Organism: Eutrema salsugineum
Source: PlantRegMap
Method: promoter motif matches that lie in conserved elements or pass the FunTFBS conservation filter

Targets with a functional binding site (FunTFBS) (55):
Thhalv10000101m.g Thhalv10000217m.g Thhalv10001037m.g Thhalv10001147m.g Thhalv10001550m.g Thhalv10002029m.g Thhalv10003063m.g Thhalv10003550m.g Thhalv10004237m.g Thhalv10004450m.g Thhalv10004764m.g Thhalv10005254m.g Thhalv10005455m.g Thhalv10005916m.g Thhalv10005987m.g Thhalv10006268m.g Thhalv10006583m.g Thhalv10007579m.g Thhalv10007636m.g Thhalv10008402m.g Thhalv10008567m.g Thhalv10010359m.g Thhalv10011757m.g Thhalv10012201m.g Thhalv10012431m.g
Thhalv10012494m.g Thhalv10012586m.g Thhalv10012930m.g Thhalv10013017m.g Thhalv10014242m.g Thhalv10014767m.g Thhalv10014851m.g Thhalv10015459m.g Thhalv10016075m.g Thhalv10020160m.g Thhalv10020195m.g Thhalv10020827m.g Thhalv10021092m.g Thhalv10022635m.g Thhalv10023006m.g Thhalv10023296m.g Thhalv10023595m.g Thhalv10024520m.g Thhalv10024614m.g Thhalv10025029m.g Thhalv10025076m.g Thhalv10025367m.g Thhalv10025542m.g Thhalv10025775m.g Thhalv10026467m.g
Thhalv10026515m.g Thhalv10027269m.g Thhalv10028584m.g Thhalv10028776m.g Thhalv10029480m.g

Targets with a motif in a conserved element (144):
Thhalv10000059m.g, Thhalv10000332m.g, Thhalv10000398m.g, Thhalv10000639m.g, Thhalv10000916m.g, Thhalv10001011m.g, Thhalv10001069m.g, Thhalv10001087m.g, Thhalv10001117m.g, Thhalv10001295m.g, Thhalv10001446m.g, Thhalv10001465m.g, Thhalv10001596m.g, Thhalv10002354m.g, Thhalv10002461m.g, Thhalv10002635m.g, Thhalv10002832m.g, Thhalv10003396m.g, Thhalv10003628m.g, Thhalv10003730m.g, Thhalv10004482m.g, Thhalv10004584m.g, Thhalv10004796m.g, Thhalv10005365m.g, Thhalv10005852m.g,
Thhalv10006489m.g, Thhalv10006565m.g, Thhalv10006597m.g, Thhalv10006645m.g, Thhalv10006654m.g, Thhalv10006712m.g, Thhalv10007028m.g, Thhalv10007169m.g, Thhalv10007175m.g, Thhalv10007186m.g, Thhalv10008219m.g, Thhalv10008336m.g, Thhalv10008430m.g, Thhalv10008856m.g, Thhalv10008899m.g, Thhalv10008965m.g, Thhalv10009015m.g, Thhalv10009183m.g, Thhalv10009462m.g, Thhalv10009593m.g, Thhalv10009681m.g, Thhalv10009905m.g, Thhalv10010007m.g, Thhalv10010122m.g, Thhalv10010291m.g,
Thhalv10010398m.g, Thhalv10010424m.g, Thhalv10010683m.g, Thhalv10011601m.g, Thhalv10012308m.g, Thhalv10012425m.g, Thhalv10012583m.g, Thhalv10012736m.g, Thhalv10012890m.g, Thhalv10013023m.g, Thhalv10013195m.g, Thhalv10013334m.g, Thhalv10013396m.g, Thhalv10013499m.g, Thhalv10013757m.g, Thhalv10013843m.g, Thhalv10014089m.g, Thhalv10014140m.g, Thhalv10014165m.g, Thhalv10014285m.g, Thhalv10014331m.g, Thhalv10014380m.g, Thhalv10014489m.g, Thhalv10014503m.g, Thhalv10014945m.g,
Thhalv10014990m.g, Thhalv10015063m.g, Thhalv10015233m.g, Thhalv10015357m.g, Thhalv10015375m.g, Thhalv10015473m.g, Thhalv10015894m.g, Thhalv10016170m.g, Thhalv10016611m.g, Thhalv10016634m.g, Thhalv10016912m.g, Thhalv10017248m.g, Thhalv10017382m.g, Thhalv10017507m.g, Thhalv10017597m.g, Thhalv10017621m.g, Thhalv10017985m.g, Thhalv10018071m.g, Thhalv10018073m.g, Thhalv10018620m.g, Thhalv10018657m.g, Thhalv10018920m.g, Thhalv10019377m.g, Thhalv10019864m.g, Thhalv10020047m.g,
Thhalv10020091m.g, Thhalv10020324m.g, Thhalv10020448m.g, Thhalv10020679m.g, Thhalv10020695m.g, Thhalv10020895m.g, Thhalv10021131m.g, Thhalv10021160m.g, Thhalv10021582m.g, Thhalv10021704m.g, Thhalv10021898m.g, Thhalv10021933m.g, Thhalv10022092m.g, Thhalv10022243m.g, Thhalv10022627m.g, Thhalv10022657m.g, Thhalv10022806m.g, Thhalv10023287m.g, Thhalv10023336m.g, Thhalv10024427m.g, Thhalv10024466m.g, Thhalv10024566m.g, Thhalv10024652m.g, Thhalv10024668m.g, Thhalv10024716m.g,
Thhalv10025475m.g, Thhalv10025622m.g, Thhalv10025780m.g, Thhalv10025883m.g, Thhalv10026070m.g, Thhalv10026550m.g, Thhalv10027253m.g, Thhalv10027485m.g, Thhalv10027681m.g, Thhalv10027816m.g, Thhalv10027965m.g, Thhalv10028235m.g, Thhalv10028438m.g, Thhalv10028530m.g, Thhalv10028907m.g, Thhalv10028951m.g, Thhalv10029174m.g, Thhalv10029240m.g, Thhalv10029308m.g

Regulon: Thhalv10008175m.g targets
